A KEGG organism pathway
Organism: Acinetobacter defluvii (Prokaryotes > Bacteria > other Gammaproteobacteria > Acinetobacter)
Projected from a reference pathway through KEGG orthologs, so not all of it need apply to this organism.

Reaction sequence 1
(1) 5-Phospho-alpha-D-ribose 1-diphosphate <=> 1-(5-Phospho-D-ribosyl)-ATP. 1-(5-Phospho-D-ribosyl)-ATP + Diphosphate <=> ATP + 5-Phospho-alpha-D-ribose 1-diphosphate (R01071, EC 2.4.2.17). Catalysed by ATP phosphoribosyltransferase: DJ533_05985; ATP phosphoribosyltransferase regulatory subunit: DJ533_07660.
(2) 1-(5-Phospho-D-ribosyl)-ATP => Phosphoribosyl-AMP. 1-(5-Phospho-D-ribosyl)-ATP + H2O <=> Phosphoribosyl-AMP + Diphosphate (R04035, EC 3.6.1.31). Catalysed by phosphoribosyl-AMP cyclohydrolase / phosphoribosyl-ATP pyrophosphohydrolase: DJ533_04440.
(3) Phosphoribosyl-AMP => 5-(5-Phospho-D-ribosylaminoformimino)-1-(5-phosphoribosyl)-imidazole-4-carboxamide. Phosphoribosyl-AMP + H2O <=> 5-(5-Phospho-D-ribosylaminoformimino)-1-(5-phosphoribosyl)-imidazole-4-carboxamide (R04037, EC 3.5.4.19). Catalysed by phosphoribosyl-AMP cyclohydrolase / phosphoribosyl-ATP pyrophosphohydrolase: DJ533_04440.
(4) 5-(5-Phospho-D-ribosylaminoformimino)-1-(5-phosphoribosyl)-imidazole-4-carboxamide <=> N-(5'-Phospho-D-1'-ribulosylformimino)-5-amino-1-(5''-phospho-D-ribosyl)-4-imidazolecarboxamide (R04640, EC 5.3.1.16). Catalysed by phosphoribosylformimino-5-aminoimidazole carboxamide ribotide isomerase: hisA (DJ533_17710).
(5) N-(5'-Phospho-D-1'-ribulosylformimino)-5-amino-1-(5''-phospho-D-ribosyl)-4-imidazolecarboxamide => D-erythro-1-(Imidazol-4-yl)glycerol 3-phosphate. N-(5'-Phospho-D-1'-ribulosylformimino)-5-amino-1-(5''-phospho-D-ribosyl)-4-imidazolecarboxamide + L-Glutamine <=> D-erythro-1-(Imidazol-4-yl)glycerol 3-phosphate + 1-(5'-Phosphoribosyl)-5-amino-4-imidazolecarboxamide + L-Glutamate (R04558, EC 4.3.2.10). Catalysed by imidazole glycerol-phosphate synthase subunit HisF: hisF (DJ533_17745); imidazole glycerol-phosphate synthase subunit HisH: hisH (DJ533_17695).
(6) D-erythro-1-(Imidazol-4-yl)glycerol 3-phosphate => 3-(Imidazol-4-yl)-2-oxopropyl phosphate. D-erythro-1-(Imidazol-4-yl)glycerol 3-phosphate <=> 3-(Imidazol-4-yl)-2-oxopropyl phosphate + H2O (R03457, EC 4.2.1.19). Catalysed by imidazoleglycerol-phosphate dehydratase: hisB (DJ533_17690).
(7) 3-(Imidazol-4-yl)-2-oxopropyl phosphate <=> L-Histidinol phosphate. L-Histidinol phosphate + 2-Oxoglutarate <=> 3-(Imidazol-4-yl)-2-oxopropyl phosphate + L-Glutamate (R03243, EC 2.6.1.9). Catalysed by histidinol-phosphate aminotransferase: DJ533_06000.
(8) L-Histidinol phosphate => L-Histidinol. L-Histidinol phosphate + H2O <=> L-Histidinol + Orthophosphate (R03013, EC 3.1.3.15). Catalysed by histidinol-phosphatase: DJ533_16825.
(9) L-Histidinol => L-Histidinal. L-Histidinol + NAD+ <=> L-Histidinal + NADH + H+ (R03012, EC 1.1.1.23). Catalysed by histidinol dehydrogenase: hisD (DJ533_05995).
(10) L-Histidinal => L-Histidine. L-Histidinal + H2O + NAD+ <=> L-Histidine + NADH + H+ (R01163, EC 1.1.1.23). Catalysed by histidinol dehydrogenase: hisD.

Further reactions
* L-Histidine => Urocanate. L-Histidine <=> Urocanate + Ammonia (R01168, EC 4.3.1.3). Catalysed by histidine ammonia-lyase: DJ533_15505.
* L-Glutamate + L-Cysteine => gamma-L-Glutamyl-L-cysteine. ATP + L-Glutamate + L-Cysteine <=> ADP + Orthophosphate + gamma-L-Glutamyl-L-cysteine (R00894, EC 6.3.2.2). Catalysed by glutamate---cysteine ligase: DJ533_17815.
* Imidazole-4-acetaldehyde => Imidazole-4-acetate. Imidazole-4-acetaldehyde + NAD+ + H2O <=> Imidazole-4-acetate + NADH + H+ (R04065, EC 1.2.1.3). Catalysed by aldehyde dehydrogenase (NAD+): DJ533_01705, DJ533_16225.

Name of this pathway: Histidine metabolism - Acinetobacter defluvii
KEGG pathway adv00340
Class: Metabolism > Amino acid metabolism

Modules complete in this genome
* Histidine biosynthesis, PRPP => histidine (M00026)
